Organism: Chara braunii
Source: MapMan bin assignment (PLAZA 5.0)

Genes assigned to this bin (8):
CBR_g24113 CBR_g24116 CBR_g24122 CBR_g30897 CBR_g30919 CBR_g34199 CBR_g48582 CBR_g53762

MapMan bin: Cytoskeleton organisation > microfilament network > actin filament protein
Identifier: 20.2.1
Parent bin: Cytoskeleton organisation > microfilament network
